One subsystem of EMBL GEMs Devriesea agamarum IMP2, a genome-scale metabolic model of Devriesea agamarum IMP2: 11 reactions and 10 genes.
The model file names no subsystems; reactions are grouped by the subsystem or pathway that their identifiers have in BiGG, VMH, KEGG or MetaCyc, so a group may be only a fragment of its pathway.

1. Acetate kinase, EC 2.7.2.15
   Acetate + ATP ⇌ Acetyl phosphate + ADP  (cytosol)
   Genes: WP_058234813.1

2. Phosphotransacetylase, EC 2.3.1.8
   Acetyl-CoA + Phosphate ⇌ Acetyl phosphate + Coenzyme A  (cytosol)
   Genes: WP_084253128.1

3. Acetyl-CoA synthetase, EC 6.2.1.1
   Acetate + ATP + Coenzyme A → Acetyl-CoA + AMP + Diphosphate  (cytosol)
   Genes: WP_058234410.1 or WP_084253085.1

4. Acetaldehyde dehydrogenase (acetylating), EC 1.2.1.10
   Acetaldehyde + Coenzyme A + Nicotinamide adenine dinucleotide ⇌ Acetyl-CoA + H+ + Nicotinamide adenine dinucleotide - reduced  (cytosol)
   Genes: WP_058235306.1

5. Aldose reductase (acetol)
   Acetol + H+ + Nicotinamide adenine dinucleotide phosphate - reduced → (S)-Propane-1,2-diol + Nicotinamide adenine dinucleotide phosphate  (cytosol)

6. (S)-Malate:(acceptor) oxidoreductase, EC 1.1.5.4
   Flavin adenine dinucleotide oxidized + L-Malate → Flavin adenine dinucleotide reduced + Oxaloacetate  (cytosol)
   Genes: WP_058234384.1

7. D-lactate dehydrogenase, EC 1.1.1.28
   D-Lactate + Nicotinamide adenine dinucleotide ⇌ H+ + Nicotinamide adenine dinucleotide - reduced + Pyruvate  (cytosol)
   Genes: WP_084252991.1

8. Pyruvate formate lyase, EC 2.3.1.54
   Coenzyme A + Pyruvate → Acetyl-CoA + Formate  (cytosol)
   Genes: WP_058234646.1 or (WP_058234646.1 and WP_058235814.1)

9. Pyruvate Oxidase (2)
   H+ + H2O + 1.5 O2 + Phosphate + Pyruvate → Acetyl phosphate + CO2 + 2 Hydrogen peroxide  (cytosol)

10. Alcohol dehydrogenase  reverse rxn  acetaldehyde   ethanol, EC 1.1.1.71
   Acetaldehyde + H+ + Nicotinamide adenine dinucleotide - reduced → Ethanol + Nicotinamide adenine dinucleotide  (cytosol)
   Genes: WP_058235287.1

11. Alcohol dehydrogenase (ethanol), EC 1.1.1.71
   Ethanol + Nicotinamide adenine dinucleotide ⇌ Acetaldehyde + H+ + Nicotinamide adenine dinucleotide - reduced  (cytosol)
   Genes: WP_058235287.1

Subsystem: Pyruvate metabolism